Organism: Sus scrofa
Source: Rat Genome Database Pathway Ontology annotations
Evidence codes: ISO sequence orthology

Genes annotated directly: ISO from SMPDB (18):
AKR1B1, ALDOB, FBP1, FCSK, FPGT, GFUS, GMDS, GMPPB, HK1, KHK, LOC146404448, MPI, PFKFB1, PFKL, PHPT1, PMM1, SORD, TPI1

Pathway: fructosuria pathway
An autosomal recessive condition resulting from alterations in fructose metabolism and associated with defects in the ketohexokinase (KHK) gene.
Identifier: PW:0002388
Synonyms: fructosuria disease pathway
Parent terms: is a inborn error of fructose metabolism pathway
